CTP biosynthesis via de novo pathway in Sinorhizobium alkalisoli

Class: Pyrimidine metabolism. Proteins placed by automatic annotation (unreviewed entries).

Sub-pathway: UDP from UMP (UMPK route)
Step 1 of 1: UMP kinase (EC 2.7.4.22). Genes: pyrH (A8M32_07660, A0A1E3VFH1)
  UMP + ATP = UDP + ADP [RHEA:24400]

Sub-pathway: CTP from UDP
Step 2 of 2: CTP synthase (glutamine hydrolyzing) (EC 6.3.4.2). Genes: pyrG (A8M32_07945, A0A1E3VE95)
  UTP + L-glutamine + ATP + H2O = CTP + L-glutamate + ADP + phosphate + 2 H(+) [RHEA:26426]
  L-glutamine + H2O = L-glutamate + NH4(+) [RHEA:15889]
  UTP + NH4(+) + ATP = CTP + ADP + phosphate + 2 H(+) [RHEA:16597]
